EMBL GEMs Comamonas kerstersii 8943: Glycine and Serine Metabolism
Organism: Comamonas kerstersii 8943
10 reactions and 10 genes.
The model file names no subsystems; reactions are grouped by the subsystem or pathway that their identifiers have in BiGG, VMH, KEGG or MetaCyc, so a group may be only a fragment of its pathway.

- L-Alanine + Glyoxylate <-> Glycine + Pyruvate in the cytosol. Alanine glyoxylate aminotransferase  irreversible (EC 2.6.1.44), encoded by B5M06_RS07170.
- L-Serine + 5,6,7,8-Tetrahydrofolate <-> Glycine + H2O + 5,10-Methylenetetrahydrofolate in the cytosol. Glycine hydroxymethyltransferase, reversible (EC 2.1.2.1), encoded by glyA.
- Acetyl-CoA + Glycine <-> L-2-Amino-3-oxobutanoate + CoA in the cytosol. Glycine C-acetyltransferase (EC 2.3.1.37), no gene assigned.
- NADP+ + D-Serine <-> 2-Aminomalonate semialdehyde + H+ + NADPH in the cytosol. D-serine dehydrogenase, encoded by ydfG.
- NADP+ + L-Serine <-> 2-Aminomalonate semialdehyde + H+ + NADPH in the cytosol. L-serine dehydrogenase (EC 1.1.1.276), encoded by ydfG.
- ATP + (R)-Glycerate -> D-Glycerate 2-phosphate + ADP + H+ in the cytosol. Glycerate kinase (EC 2.7.1.31), encoded by B5M06_RS14025.
- 3-Phospho-D-glycerate + NAD+ -> 3-Phosphohydroxypyruvate + H+ + NADH in the cytosol. Phosphoglycerate dehydrogenase (EC 1.1.1.95), encoded by B5M06_RS01520.
- 3-Phosphohydroxypyruvate + L-Glutamate -> 2-Oxoglutarate + O-Phospho-L-serine in the cytosol. Phosphoserine transaminase (EC 2.6.1.52), encoded by serC.
- H2O + O-Phospho-L-serine -> Phosphate + L-Serine in the cytosol. Phosphoserine phosphatase (L-serine) (EC 3.1.3.3), encoded by B5M06_RS09940 or serB.
- L-Serine -> Ammonium + Pyruvate in the cytosol. L-serine deaminase (EC 4.3.1.19), encoded by ilvA or B5M06_RS05385.